EMBL GEMs Chryseobacterium frigidisoli DSM 26000: Fatty acid synthesis
Organism: Chryseobacterium frigidisoli DSM 26000
3 reactions and 2 genes.
The model file names no subsystems; reactions are grouped by the subsystem or pathway that their identifiers have in BiGG, VMH, KEGG or MetaCyc, so a group may be only a fragment of its pathway.

1. B-ketoacyl synthetase (octadecanoate) (KAS13), EC 2.3.1.41
   Acetyl-CoA + 23 H+ + 8 Malonyl-CoA + 16 NADPH => 8 CO2 + 9 CoA + 7 H2O + 16 NADP+ + Octadecanoate (n-C18:0)  (cytosol)
   Genes: WP_090078411.1 and WP_090079801.1

2. B-ketoacyl synthetase (n-C18:1) (KAS17)
   Acetyl-CoA + 22 H+ + 8 Malonyl-CoA + 15 NADPH => 8 CO2 + 9 CoA + 7 H2O + 15 NADP+ + Octadecenoate (n-C18:1)  (cytosol)
   Genes: WP_090078411.1 and WP_090079801.1

3. B-ketoacyl synthetase (n-C16:1) (KAS7)
   Acetyl-CoA + 19 H+ + 7 Malonyl-CoA + 13 NADPH => 7 CO2 + 8 CoA + 6 H2O + Hexadecenoate (n-C16:1) + 13 NADP+  (cytosol)
   Genes: WP_090078411.1 and WP_090079801.1

Genes: WP_090078411.1, WP_090079801.1